# Limonene and pinene degradation - Mycolicibacterium fortuitum
KEGG pathway mft00903
Organism: Mycolicibacterium fortuitum (Prokaryotes > Bacteria > Actinomycetota > Mycolicibacterium)
Genes are placed on KEGG's reference pathway by orthology. The organism may not use every step.
Class: Metabolism > Metabolism of terpenoids and polyketides

## Reactions
- Perillyl aldehyde => Perillic acid. Perillyl aldehyde + H2O + NAD+ <=> Perillic acid + NADH + H+ (R06366, EC 1.2.1.3). Catalysed by aldehyde dehydrogenase (NAD+): XA26_02710, XA26_02880, XA26_07870, XA26_09880, XA26_20030, XA26_22250, XA26_24640, XA26_28610, XA26_41770, XA26_41870.
- (R)-Limonene => Limonene-1,2-epoxide. (R)-Limonene + NADH + Oxygen + H+ <=> Limonene-1,2-epoxide + NAD+ + H2O (R06398, EC 1.14.13.107). Catalysed by limonene 1,2-monooxygenase: XA26_26540, XA26_54530.
- Limonene-1,2-epoxide => Limonene-1,2-diol. Limonene-1,2-epoxide + H2O <=> Limonene-1,2-diol (R05784, EC 3.3.2.8). Catalysed by limonene-1,2-epoxide hydrolase: XA26_26140.
- (S)-Limonene => (4S)-Limonene-1,2-epoxide. (S)-Limonene + NADH + H+ + Oxygen <=> (4S)-Limonene-1,2-epoxide + NAD+ + H2O (R09385, EC 1.14.13.107). Catalysed by limonene 1,2-monooxygenase: XA26_26540, XA26_54530.
- (4S)-Limonene-1,2-epoxide => (1R,2R,4S)-Limonene-1,2-diol. (4S)-Limonene-1,2-epoxide + H2O <=> (1R,2R,4S)-Limonene-1,2-diol (R09387, EC 3.3.2.8). Catalysed by limonene-1,2-epoxide hydrolase: XA26_26140.
- (S)-Limonene => (4S)-Limonene-1,2-epoxide. (S)-Limonene + NADPH + Oxygen + H+ <=> (4S)-Limonene-1,2-epoxide + NADP+ + H2O (R09389, EC 1.14.13.107). Catalysed by limonene 1,2-monooxygenase: XA26_26540, XA26_54530.
- (R)-Limonene => Limonene-1,2-epoxide. (R)-Limonene + NADPH + Oxygen + H+ <=> Limonene-1,2-epoxide + NADP+ + H2O (R09393, EC 1.14.13.107). Catalysed by limonene 1,2-monooxygenase: XA26_26540, XA26_54530.
